EMBL GEMs Brevibacterium yomogidense B Co 03 10, a genome-scale metabolic model of Brevibacterium yomogidense B Co 03 10: subsystems with one or two reactions
The model file names no subsystems; reactions are grouped by the subsystem or pathway that their identifiers have in BiGG, VMH, KEGG or MetaCyc, so a group may be only a fragment of its pathway.

1. 3 Hydroxyacyl ACPCoA Transacylase
   (R)-3-Hydroxyhexanoyl-[acyl-carrier protein] + CoA <-> Acyl carrier protein + (R)-Hydroxyhexanoyl-CoA  (cytosol)
2. 3R  3 Hydroxyacyl CoANADP oxidoreductase, EC 1.1.1.36
   3-Oxohexanoyl-CoA + H+ + NADPH <-> NADP+ + (R)-Hydroxyhexanoyl-CoA  (cytosol)
   Genes: WP_087006579.1
Subsystem: PHAs Metabolism

1. 3-oxoadipyl-CoA thiolase, EC 2.3.1.174
   CoA + 3-Oxoadipyl-CoA -> Acetyl-CoA + Succinyl-CoA  (cytosol)
   Genes: WP_087009105.1
Subsystem: Benzoate degradation

1. 4-Aminobutyraldehyde:NAD+ oxidoreductase, EC 1.2.1.3
   4-Aminobutanal + H2O + NADP+ -> 4-Aminobutanoate + 2 H+ + NADPH  (cytosol)
   Genes: WP_087005106.1
Subsystem: Urea cycle and metabolism of amino groups

1. Phosphoacetylglucosamine mutase, EC 5.4.2.3
   N-Acetyl-D-glucosamine 6-phosphate <-> N-Acetyl-D-glucosamine 1-phosphate  (cytosol)
   Genes: WP_087005242.1
Subsystem: Aminosugars metabolism

1. Acetolactate decarboxylase, EC 4.1.1.5
   (S)-2-Acetolactate + H+ -> CO2 + R Acetoin  (cytosol)
Subsystem: Carbohydrate Metabolism

1. Acetyl-CoA synthase (propionate), EC 6.2.1.17
   ATP + CoA + Propionate (n-C3:0) -> AMP + Propanoyl-CoA + Diphosphate  (cytosol)
   Genes: WP_087003919.1 or WP_087006709.1 or WP_087009167.1
2. (S)-Methylmalonate semialdehyde:NAD+ oxidoreductase (CoA-propanoylating), EC 1.2.1.27
   CoA + NAD+ + (S)-Methylmalonate semialdehyde -> CO2 + NADH + Propanoyl-CoA  (cytosol)
   Genes: WP_087004276.1
Subsystem: Propanoate metabolism

1. Phosphoribosylaminoimidazole carboxylase, EC 4.1.1.21
   5-amino-1-(5-phospho-D-ribosyl)imidazole + CO2 <-> 5-amino-1-(5-phospho-D-ribosyl)imidazole-4-carboxylate + H+  (cytosol)
Subsystem: IMP Biosynthesis

1. Alcohol dehydrogenase  glycerol  NADP, EC 1.1.1.72
   D-Glyceraldehyde + H+ + NADPH -> Glycerol + NADP+  (cytosol)
   Genes: WP_087008037.1
2. D-Glyceraldehyde dehydrogenase, EC 1.2.1.3
   D-Glyceraldehyde + H2O + NAD+ -> (R)-Glycerate + 2 H+ + NADH  (cytosol)
   Genes: WP_087005106.1 or WP_087007894.1
Subsystem: Glycerolipid metabolism

1. S-adenosylmethione:2-demthylmenaquinone methyltransferase (menaquinone 8)
   2-Demethylmenaquinone 8 + S-Adenosyl-L-methionine + H+ -> S-Adenosyl-L-homocysteine + Menaquinol 8  (cytosol)
   Genes: WP_087007557.1
Subsystem: Ubiquinone Biosynthesis

1. B alanine pyruvate aminotransferase, EC 2.6.1.18
   Beta-Alanine + Pyruvate <-> L-Alanine + Malonate semialdehyde  (cytosol)
Subsystem: beta-Alanine metabolism

1. L-arginine transport via ABC system, EC 3.6.3.21
   ATP [cytosol] + H2O [cytosol] + L-Arginine [extracellular space] -> ADP [cytosol] + L-Arginine [cytosol] + H+ [cytosol] + Phosphate [cytosol]
   Genes: WP_087007121.1 and WP_087008968.1 and WP_087008977.1
Subsystem: ATP-driven transport

1. Betaine-aldehyde dehydrogenase, EC 1.2.1.8
   Betaine aldehyde + H2O + NAD+ -> Glycine betaine + 2 H+ + NADH  (cytosol)
   Genes: WP_087004633.1 or WP_087008814.1 or WP_087009243.1
2. Glycine-cleavage complex, EC 1.4.4.2
   Glycine + H+ + Lipoylprotein -> CO2 + S Aminomethyldihydrolipoylprotein  (cytosol)
   Genes: WP_087003205.1
Subsystem: Glycine, serine and threonine metabolism

1. Betaine-aldehyde dehydrogenase, EC 1.2.1.8
   Betaine aldehyde + H2O + NADP+ -> Glycine betaine + 2 H+ + NADPH  (cytosol)
   Genes: WP_087004633.1 or WP_087008814.1 or WP_087009243.1
2. CHOLINE-SULFATASE-RXN, EC 3.1.6.6
   H2O + Choline sulfate -> Choline + H+ + Sulfate  (cytosol)
   Genes: WP_087007999.1
Subsystem: Alternate Carbon and Nitrogen source, Amines and Polyamines Metabolism

1. Benzaldehyde dehydrogenase, EC 1.2.1.29
   H2O + NAD+ + Benzaldehyde -> 2 H+ + NADH + Benzoate  (cytosol)
   Genes: WP_087004116.1
Subsystem: Aromatic Compound degradation

1. Catechol 2 3 dioxygenase, EC 1.13.11.2
   O2 + Catechol -> 2-Hydroxymuconate semialdehyde  (cytosol)
2. 2 hydroxymuconic semi aldehyde, EC 3.7.1.9
   H2O + 2-Hydroxymuconate semialdehyde -> Formate + 2 H+ + 2-Oxopent-4-enoate  (cytosol)
   Genes: WP_087004498.1
Subsystem: Aromatic Compounds Degradation, Toluene Pathway

1. Choline dehydrogenase, EC 1.1.1.1
   Choline + NAD+ -> Betaine aldehyde + H+ + NADH  (cytosol)
   Genes: WP_087004636.1
2. D amino acid oxidase, EC 1.4.3.3
   D-Alanine + H2O + O2 -> Hydrogen peroxide + Ammonium + Pyruvate  (cytosol)
   Genes: WP_087006273.1
Subsystem: Other Amino Acid Metabolism

1. Dihydroneopterin aldolase
   Dihydroneopterin -> Glycolaldehyde + 2 Amino 4 hydroxy 6 hydroxymethyl 7 8 dihydropteridine  (cytosol)
   Genes: WP_087007466.1
2. PABB, EC 2.6.1.85
   Chorismate + Ammonium -> 4-amino-4-deoxychorismate + H2O  (cytosol)
Subsystem: Folate biosynthesis

1. DHORD3, EC 1.3.3.1
   (S)-Dihydroorotate + Menaquinone 6 <-> Orotate + Menaquinol 6  (cytosol)
   Genes: WP_087006455.1
Subsystem: UTP/CTP de novo Synthesis

1. GTP cyclohydrolase II
   GTP + 3 H2O -> Formate + 2 H+ + Diphosphate + 2 5 Diamino 6 hydroxy 4 5 phosphoribosylamino pyrimidine  (cytosol)
   Genes: WP_087003006.1
2. Diaminohydroxyphosphoribosylaminopyrimidine deaminase
   H+ + H2O + 2 5 Diamino 6 hydroxy 4 5 phosphoribosylamino pyrimidine -> 5-Amino-6-(5'-phosphoribosylamino)uracil + Ammonium  (cytosol)
   Genes: WP_087003000.1
Subsystem: Riboflavin metabolism

1. Glycine cleavage complex, EC 2.1.2.10
   5,6,7,8-Tetrahydrofolate + S Aminomethyldihydrolipoylprotein -> 5,10-Methylenetetrahydrofolate + Ammonium + Dihydrolipolprotein  (cytosol)
   Genes: WP_087003202.1
Subsystem: One carbon pool by folate

1. Beta-glucuronidase (tryptophanyl)
   H2O + Tryptophanyl-beta-D-glucuronide -> D-Glucuronate + H+ + L-Tryptophan  (cytosol)
2. Glucuronosyltransferase (tryptophanyl)
   L-Tryptophan + UDP-D-glucuronate <-> UDP + Tryptophanyl-beta-D-glucuronide  (cytosol)
Subsystem: Galactose metabolism

1. Glycerate kinase, EC 2.7.1.31
   ATP + (R)-Glycerate -> 3-Phospho-D-glycerate + ADP + H+  (cytosol)
   Genes: WP_087004203.1
2. OXACOAL, EC 6.2.1.8
   ATP + CoA + Oxalate -> AMP + Oxalyl-CoA + Diphosphate  (cytosol)
Subsystem: Glyoxylate Metabolism

1. Glyoxalase I; Ni-dependent, EC 4.4.1.5
   (R)-S-Lactoylglutathione <-> Reduced glutathione + Methylglyoxal  (cytosol)
Subsystem: Calvin cycle/Pentose phosphate pathway

1. 2-hydroxyhepta-2,4-diene-1,7-dioate isomerase
   2-Hydroxyhepta-2-4-dienedioate <-> 2-Oxohept-3-ene-1,7-dioate  (cytosol)
   Genes: WP_087008132.1 or WP_087009008.1
2. 2-oxo-hept-3-ene-1,7-dioate hydratase, EC 4.2.1.-
   H2O + 2-Oxohept-3-ene-1,7-dioate -> 2,4-Dihydroxyhept-2-enedioate  (cytosol)
   Genes: WP_087004253.1
Subsystem: Tyrosine metabolism

1. Potassium transport out via proton antiport
   Potassium [cytosol] + H+ [extracellular space] -> H+ [cytosol] + Potassium [extracellular space]
   Genes: WP_087006318.1 or WP_087006324.1 or WP_087006327.1 or WP_087006424.1
Subsystem: Channel-type facilitator

1. 2C-methyl-D-erythritol 2,4 cyclodiphosphate dehydratase
   2-C-methyl-D-erythritol 2,4-cyclodiphosphate + H+ + Ferredoxin (reduced form 4:2) -> 1-hydroxy-2-methyl-2-(E)-butenyl 4-diphosphate + H2O + Ferredoxin (oxidized form 4:2)  (cytosol)
   Genes: WP_087008207.1
2. Phosphopantothenate-cysteine ligase, EC 6.3.2.5
   D-4'-Phosphopantothenate + CTP + L-Cysteine -> N-((R)-4-Phosphopantothenoyl)-L-cysteine + CDP + H+ + Phosphate  (cytosol)
   Genes: WP_087007280.1
Subsystem: Vitamins and Cofactor Biosynthesis

1. Myo Inositol 1 phosphate synthase, EC 5.5.1.4
   D-Glucose 6-phosphate -> 1D-myo-Inositol 1-phosphate  (cytosol)
   Genes: WP_087006782.1 or WP_087009397.1
Subsystem: Inositol phosphate metabolism

1. Methylmalonate-semialdehyde dehydrogenase (propanol), EC 1.2.1.87
   CoA + NAD+ + Propanal <-> H+ + NADH + Propanoyl-CoA  (cytosol)
   Genes: WP_087004276.1
Subsystem: 1 2 Propanediol Catabolism

1. Methylmalonate-semialdehyde dehydrogenase (malonic semialdehyde), EC 1.2.1.27
   CoA + Malonate semialdehyde + NAD+ -> Acetyl-CoA + CO2 + NADH  (cytosol)
   Genes: WP_087004276.1
Subsystem: Inositol Metabolism

1. NAD:FAD oxidoreductase
   FADH2 + 2 NAD+ + Ferredoxin (reduced form 4:2) <-> FAD + 2 NADH + Ferredoxin (oxidized form 4:2)  (cytosol)
   Genes: WP_087009109.1 and WP_087009111.1
Subsystem: Energy Metabolism

1. NADPHQR
   H+ + NADPH + Menaquinone 6 -> NADP+ + Menaquinol 6  (cytosol)
   Genes: WP_087003095.1
Subsystem: Respiratory chain

1. NAPRTase, EC 2.4.2.11
   H+ + Nicotinate + 5-Phospho-alpha-D-ribose 1-diphosphate -> Nicotinate D-ribonucleotide + Diphosphate  (cytosol)
   Genes: WP_087009315.1
Subsystem: Nicotinate and nicotinamide metabolism

1. Ammomnium proton dissociation
   H+ + Ammonia <-> Ammonium  (cytosol)
   Genes: none (spontaneous)
Subsystem: Other

1. Nucleoside-triphosphatase (ATP), EC 3.6.4.9
   ATP + H2O -> ADP + H+ + Phosphate  (cytosol)
   Genes: WP_087002940.1 or WP_087006544.1 or WP_087008648.1
2. ATP maintenance requirement, EC 3.6.1.15, 3.6.1.3, 3.6.1.5
   ATP + H2O -> ADP + H+ + Phosphate  (cytosol)
   Genes: none (spontaneous)
Subsystem: Biomass and maintenance functions

1. 3-oxoacid CoA-transferase (Succinyl-CoA: acetoacetate), EC 2.8.3.5
   Acetoacetate + Succinyl-CoA -> Acetoacetyl-CoA + Succinate  (cytosol)
   Genes: WP_087009287.1 and WP_087009289.1
Subsystem: Central Metabolism

1. Oxalate decarboxylase, EC 4.1.1.2
   H+ + Oxalate -> CO2 + Formate  (cytosol)
   Genes: WP_087008499.1
Subsystem: Photorespiration/Glyoxylate Degredation

1. Pyruvate dehydrogenase (lipoamide), EC 1.2.4.1
   H+ + Pyruvate + Lipoamide -> CO2 + S-Acetyldihydrolipoamide  (cytosol)
   Genes: WP_087006404.1 and WP_087006406.1
2. Pyruvate dehydrogenase (dihydrolipoamide) reversible, EC 2.3.1.12
   CoA + S-Acetyldihydrolipoamide <-> Acetyl-CoA + Dihydrolipoamide  (cytosol)
Subsystem: Gluconeogenesis

1. Polyphosphate kinase
   ATP + Diphosphate -> ADP + Inorganic triphosphate  (cytosol)
   Genes: WP_087007196.1 or WP_087008910.1
2. Polyphosphate kinase
   ATP + Phosphate -> ADP + Diphosphate  (cytosol)
   Genes: WP_087007196.1
Subsystem: Respiration

1. 4'-Phosphopantothenate:L-cysteine ligase, EC 6.3.2.5
   D-4'-Phosphopantothenate + ATP + L-Cysteine -> N-((R)-4-Phosphopantothenoyl)-L-cysteine + AMP + H+ + Diphosphate  (cytosol)
   Genes: WP_087007280.1
Subsystem: CoA Biosynthesis

1. Pyridoxine oxidase, EC 1.4.3.5
   O2 + Pyridoxine -> Hydrogen peroxide + Pyridoxal  (cytosol)
   Genes: WP_087008764.1
Subsystem: Vitamin B6 metabolism

1. Pyridoxal oxidase, EC 1.4.3.5
   2 Hydrogen peroxide + Pyridoxamine -> 2 H2O + Ammonium + 0.5 O2 + Pyridoxal  (cytosol)
   Genes: WP_087008764.1
Subsystem: Pyridoxine Metabolism

1. D sorbitol dehydrogenase  D fructose producing, EC 1.1.1.15
   NAD+ + D-Sorbitol -> D-Fructose + H+ + NADH  (cytosol)
   Genes: WP_087008491.1
Subsystem: Fructose and mannose metabolism

1. D sorbitol transport in via proton symport
   H+ [extracellular space] + D-Sorbitol [extracellular space] -> H+ [cytosol] + D-Sorbitol [cytosol]
Subsystem: Secondary transporters

1. SHCHCS
   Isochorismate + Succinic semialdehyde -> 2-Succinyl-6-hydroxy-2,4-cyclohexadiene-1-carboxylate + Pyruvate  (cytosol)
   Genes: WP_087008362.1
2. SHCHF2
   Fe2+ + Sirohydrochlorin 2 -> 2 H+ + Siroheme  (cytosol)
   Genes: WP_087005391.1
Subsystem: Cofactor Metabolism

1. Sucrose phosphate synthase, EC 2.4.1.14
   D-Fructose 6-phosphate + UDPglucose -> H+ + Sucrose 6-phosphate + UDP  (cytosol)
   Genes: WP_087005427.1
Subsystem: Glycogen and sucrose metabolism

1. Serine-pyruvate aminotransferase, EC 2.6.1.51
   Pyruvate + L-Serine <-> L-Alanine + Hydroxypyruvate  (cytosol)
   Genes: WP_087007982.1
Subsystem: Alanine, aspartate and glutamate metabolism

1. Succinyl-coA reductase (NADPH), EC 1.2.1.76
   H+ + NADPH + Succinyl-CoA <-> CoA + NADP+ + Succinic semialdehyde  (cytosol)
   Genes: WP_087005584.1
Subsystem: Oxidoreduction of electron transfer metabolites

1. Succinate transport via ABC system
   ATP [cytosol] + H2O [cytosol] + Succinate [extracellular space] -> ADP [cytosol] + H+ [cytosol] + Phosphate [cytosol] + Succinate [cytosol]
   Genes: WP_087007926.1
Subsystem: SUCC transport

1. Hydrogen peroxide reductase (thioredoxin), EC 1.11.1.16
   Hydrogen peroxide + Reduced thioredoxin -> 2 H2O + Oxidized thioredoxin  (cytosol)
   Genes: (WP_087003161.1 and WP_087007765.1) or (WP_087003894.1 and WP_087007765.1) or (WP_087007765.1 and WP_087007781.1)
Subsystem: Cofactor and Prosthetic Group Metabolism

1. Thiaminase, EC 3.5.99.2
   H2O + Thiamin -> 4-Amino-5-hydroxymethyl-2-methylpyrimidine + 4-Methyl-5-(2-hydroxyethyl)-thiazole + H+  (cytosol)
   Genes: WP_087005299.1
Subsystem: Thiamine metabolism

1. Tryptophan transaminase, EC 2.6.1.27
   2-Oxoglutarate + L-Tryptophan <-> L-Glutamate + Indolepyruvate  (cytosol)
   Genes: WP_087003182.1 or WP_087003734.1 or WP_087009325.1
Subsystem: Tryptophan metabolism

1. UDP-N-acetyl-D-glucosamine 2-epimerase (Hydrolysis), EC 5.1.3.7
   H2O + UDP-N-acetyl-D-glucosamine -> N-Acetyl-D-mannosamine + H+ + UDP  (cytosol)
   Genes: WP_087004452.1
Subsystem: Aminosugar metabolism

1. Urease, EC 3.5.1.5
   2 H+ + H2O + Urea -> CO2 + 2 Ammonium  (cytosol)
   Genes: WP_087003380.1 and WP_087003382.1 and WP_087003385.1
Subsystem: UREA CYCLE